MapMan bin: RNA processing > organelle machinery > RNA modification > C-to-U RNA editing > PPR-type RNA editing factor activities > RNA editing factor (DOT4)
Species: Zea mays
Database: MapMan bin assignment (MapMan store resource 537)
Identifier: 16.6.2.2.4.59
Parent bin: RNA processing > organelle machinery > RNA modification > C-to-U RNA editing > PPR-type RNA editing factor activities

Genes assigned to this bin (1):
- LOC103642486 (pentatricopeptide repeat-containing protein DOT4, chloroplastic)
